GDP-alpha-D-mannose biosynthesis in Parasitella parasitica

Class: Nucleotide-sugar biosynthesis. Proteins placed by automatic annotation (unreviewed entries).

Sub-pathway: alpha-D-mannose 1-phosphate from D-fructose 6-phosphate
Step 1 of 2: mannose-6-phosphate isomerase (EC 5.3.1.8). Genes: PARPA_01917.1 scaffold 1908 (A0A0B7MTY4)
  D-mannose 6-phosphate = D-fructose 6-phosphate [RHEA:12356]
Step 2 of 2: phosphomannomutase (EC 5.4.2.8). Genes: PARPA_00810.1 scaffold 1159 (A0A0B7MX80)
  alpha-D-mannose 1-phosphate = D-mannose 6-phosphate [RHEA:11140]

Sub-pathway: GDP-alpha-D-mannose from alpha-D-mannose 1-phosphate (GTP route)
Step 1 of 1: mannose-1-phosphate guanylyltransferase (EC 2.7.7.13). Genes: PARPA_00873.1 scaffold 1159 (A0A0B7MRA6), PARPA_03919.1 scaffold 10486 (A0A0B7N427)
  alpha-D-mannose 1-phosphate + GTP + H(+) = GDP-alpha-D-mannose + diphosphate [RHEA:15229]

Not placed at a step:
Other members. Genes: PARPA_01918.1 scaffold 1908 (A0A0B7MZP7)
